AMP biosynthesis via de novo pathway in Flammeovirga pectinis

Class: Purine metabolism. Proteins placed by automatic annotation (unreviewed entries).

Sub-pathway: AMP from IMP
Step 1 of 2: adenylosuccinate synthase (EC 6.3.4.4). Genes: purA (EI427_02485, A0A3Q9FIZ6)
  IMP + L-aspartate + GTP = N(6)-(1,2-dicarboxyethyl)-AMP + GDP + phosphate + 2 H(+) [RHEA:15753]
Step 2 of 2: adenylosuccinate lyase (EC 4.3.2.2). Genes: EI427_08025 (A0A3Q9FQG5)
  (2S)-2-[5-amino-1-(5-phospho-beta-D-ribosyl)imidazole-4-carboxamido]succinate = 5-amino-1-(5-phospho-beta-D-ribosyl)imidazole-4-carboxamide + fumarate [RHEA:23920]
  N(6)-(1,2-dicarboxyethyl)-AMP = fumarate + AMP [RHEA:16853]
